Phytoene biosynthesis in Arthrobacter livingstonensis

Class: Carotenoid biosynthesis. Proteins placed by automatic annotation (unreviewed entries).

Other members. Genes: CVV68_19325 (A0A2V5L1S7)
